Organism: Setaria viridis
Source: MapMan bin assignment (PLAZA 5.0)

Genes assigned to this bin (13):
- Sevir.9G296900
- LOC117864051 (caffeoylshikimate esterase)
- LOC117845767 (caffeoylshikimate esterase)
- LOC117847593 (caffeoylshikimate esterase)
- LOC117836683 (caffeoylshikimate esterase)
- LOC117850404 (caffeoylshikimate esterase)
- LOC117857112 (caffeoylshikimate esterase)
- LOC117866295 (caffeoylshikimate esterase)
- LOC117861864 (caffeoylshikimate esterase)
- Sevir.5G378800
- LOC117864050 (caffeoylshikimate esterase)
- LOC117849668 (caffeoylshikimate esterase)
- LOC117855708 (caffeoylshikimate esterase)

MapMan bin: Lipid metabolism > lipid degradation > triacylglycerol lipase activities > monoacylglycerol lipase
Identifier: 5.7.1.1
Parent bin: Lipid metabolism > lipid degradation > triacylglycerol lipase activities
